Pathway: Arabinogalactan biosynthesis - Mycobacterium - Streptantibioticus cattleyicolor NRRL 8057 = DSM 46488
KEGG pathway sct00572
Organism: Streptantibioticus cattleyicolor NRRL 8057 = DSM 46488 (Prokaryotes > Bacteria > Actinomycetota > Streptantibioticus)
Derived from the reference map by orthology, which does not show that the pathway is active here.
Class: Metabolism > Glycan biosynthesis and metabolism

[Reactions]
- Decaprenol phosphate + UDP-N-acetyl-D-glucosamine => GlcNAc-pyrophosphoryldecaprenol. UDP-N-acetyl-D-glucosamine + Decaprenol phosphate <=> UMP + GlcNAc-pyrophosphoryldecaprenol (R12075, EC 2.7.8.35). Catalysed by UDP-GlcNAc:undecaprenyl-phosphate/decaprenyl-phosphate GlcNAc-1-phosphate transferase: rfe (SCAT_4187).

[Other genes on the map]
- SCAT_3624: Integral membrane protein [K16647; EC 2.4.2.47]
